Transport, periplasmatic in Escherichia coli IMT2125 (part 6 of 6)
Subsystem of AGORA2 Escherichia coli IMT2125, a genome-scale metabolic model of Escherichia coli IMT2125, version 2.01. It holds 1148 reactions.

967. SCH 488128 diffusion extracellular to periplasm (SCH_488128tex)
   SCH 488128 [extracellular space] <=> SCH 488128 [periplasm]

968. Glucuronate transport in via proton symport SCH 488128, periplasmatic (SCH_488128t2pp)
   H+ [periplasm] + SCH 488128 [periplasm] => H+ [cytosol] + SCH 488128 [cytosol]

969. SCH 57871 Glucuronide diffusion extracellular to periplasm (SCH_57871_GLCtex)
   SCH 57871 Glucuronide [extracellular space] <=> SCH 57871 Glucuronide [periplasm]

970. Glucuronate transport in via proton symport SCH 57871 Glucuronide, periplasmatic (SCH_57871_GLCt2pp)
   H+ [periplasm] + SCH 57871 Glucuronide [periplasm] => H+ [cytosol] + SCH 57871 Glucuronide [cytosol]

971. beta-glucuronidase reaction product export SCH 57871, periplasmatic (SCH_57871tepp)
   SCH 57871 [cytosol] => SCH 57871 [periplasm]

972. SCH 57871 diffusion extracellular to periplasm (SCH_57871tex)
   SCH 57871 [extracellular space] <=> SCH 57871 [periplasm]

973. selenite diffusion extracellular to periplasm (SELNItex)
   selenite [extracellular space] <=> selenite [periplasm]

974. selenate diffusion extracellular to periplasm (SELtex)
   selenate [extracellular space] <=> selenate [periplasm]

975. D-serine diffusion extracellular to periplasm (SER_Dtex)
   D-serine [extracellular space] <=> D-serine [periplasm]

976. d_Serine transport via proton symport, periplasmatic (DSERt2rpp)
   H+ [periplasm] + D-serine [periplasm] <=> H+ [cytosol] + D-serine [cytosol]

977. L-serine diffusion extracellular to periplasm (SER_Ltex)
   L-serine [extracellular space] <=> L-serine [periplasm]

978. Major Facilitator (Mfs) Tcdb:2.A.18.8.1, periplasmatic (r2471pp)
   H+ [periplasm] + L-serine [periplasm] => H+ [cytosol] + L-serine [cytosol]

979. Major Facilitator (Mfs) Tcdb:2.A.1.44.1, periplasmatic (r2526pp)
   L-serine [periplasm] <=> L-serine [cytosol]

980. Nw 1689 Acyl Glucuronide diffusion extracellular to periplasm (SFND_1689_GLCtex)
   Nw 1689 Acyl Glucuronide [extracellular space] <=> Nw 1689 Acyl Glucuronide [periplasm]

981. Glucuronate transport in via proton symport Nw 1689 Acyl Glucuronide, periplasmatic (SFND_1689_GLCt2pp)
   H+ [periplasm] + Nw 1689 Acyl Glucuronide [periplasm] => H+ [cytosol] + Nw 1689 Acyl Glucuronide [cytosol]

982. beta-glucuronidase reaction product export Nw 1689 (N-Dealkylated Safinamide), periplasmatic (SFND_1689tepp)
   Nw 1689 (N-Dealkylated Safinamide) [cytosol] => Nw 1689 (N-Dealkylated Safinamide) [periplasm]

983. Nw 1689 (N-Dealkylated Safinamide) diffusion extracellular to periplasm (SFND_1689tex)
   Nw 1689 (N-Dealkylated Safinamide) [extracellular space] <=> Nw 1689 (N-Dealkylated Safinamide) [periplasm]

984. Sulfathiazole Glucuronide diffusion extracellular to periplasm (SFTZ_GLCtex)
   Sulfathiazole Glucuronide [extracellular space] <=> Sulfathiazole Glucuronide [periplasm]

985. Glucuronate transport in via proton symport Sulfathiazole Glucuronide, periplasmatic (SFTZ_GLCt2pp)
   H+ [periplasm] + Sulfathiazole Glucuronide [periplasm] => H+ [cytosol] + Sulfathiazole Glucuronide [cytosol]

986. beta-glucuronidase reaction product export Sulfathiazole, periplasmatic (SFTZtepp)
   Sulfathiazole [cytosol] => Sulfathiazole [periplasm]

987. Sulfathiazole diffusion extracellular to periplasm (SFTZtex)
   Sulfathiazole [extracellular space] <=> Sulfathiazole [periplasm]

988. Siroheme diffusion extracellular to periplasm (SHEMEtex)
   Siroheme [extracellular space] <=> Siroheme [periplasm]

989. Siroheme transport via ABC system, periplasmatic (SHEMEabcpp)
   ATP [cytosol] + H2O [cytosol] + Siroheme [periplasm] => ADP [cytosol] + H+ [cytosol] + phosphate [cytosol] + Siroheme [cytosol]

990. simvastatin-acyl-glucuronide diffusion extracellular to periplasm (SIMVGLUCtex)
   simvastatin-acyl-glucuronide [extracellular space] <=> simvastatin-acyl-glucuronide [periplasm]

991. Glucuronate transport in via proton symport simvastatin-acyl-glucuronide, periplasmatic (SIMVGLUCt2pp)
   H+ [periplasm] + simvastatin-acyl-glucuronide [periplasm] => H+ [cytosol] + simvastatin-acyl-glucuronide [cytosol]

992. 2-Sulfamoylacetylphenol Glucuronide diffusion extracellular to periplasm (SMAP_GLCtex)
   2-Sulfamoylacetylphenol Glucuronide [extracellular space] <=> 2-Sulfamoylacetylphenol Glucuronide [periplasm]

993. Glucuronate transport in via proton symport 2-Sulfamoylacetylphenol Glucuronide, periplasmatic (SMAP_GLCt2pp)
   H+ [periplasm] + 2-Sulfamoylacetylphenol Glucuronide [periplasm] => H+ [cytosol] + 2-Sulfamoylacetylphenol Glucuronide [cytosol]

994. beta-glucuronidase reaction product export 2-Sulfamoylacetylphenol, periplasmatic (SMAPtepp)
   2-Sulfamoylacetylphenol [cytosol] => 2-Sulfamoylacetylphenol [periplasm]

995. 2-Sulfamoylacetylphenol diffusion extracellular to periplasm (SMAPtex)
   2-Sulfamoylacetylphenol [extracellular space] <=> 2-Sulfamoylacetylphenol [periplasm]

996. beta-glucuronidase reaction product export simvastatin dihydroxy acid form, periplasmatic (SMVACIDtepp)
   simvastatin dihydroxy acid form [cytosol] => simvastatin dihydroxy acid form [periplasm]

997. simvastatin dihydroxy acid form diffusion extracellular to periplasm (SMVACIDtex)
   simvastatin dihydroxy acid form [extracellular space] <=> simvastatin dihydroxy acid form [periplasm]

998. SN38 glucuronide diffusion extracellular to periplasm (SN38Gtex)
   SN38 glucuronide [extracellular space] <=> SN38 glucuronide [periplasm]

999. Glucuronate transport in via proton symport SN38 glucuronide, periplasmatic (SN38Gt2pp)
   H+ [periplasm] + SN38 glucuronide [periplasm] => H+ [cytosol] + SN38 glucuronide [cytosol]

1000. beta-glucuronidase reaction product export SN-38 (active metabolite of irinotecan), periplasmatic (SN38tepp)
   SN-38 [cytosol] => SN-38 [periplasm]

1001. SN-38 diffusion extracellular to periplasm (SN38tex)
   SN-38 [extracellular space] <=> SN-38 [periplasm]

1002. sulfate diffusion extracellular to periplasm (SO4tex)
   sulfate [extracellular space] <=> sulfate [periplasm]

1003. sulfate transport in via proton symport, periplasmatic (SO4t2pp)
   H+ [periplasm] + sulfate [periplasm] <=> H+ [cytosol] + sulfate [cytosol]

1004. sulfate transport via ABC system, periplasmatic (SULabcpp), EC 3.6.3.25
   ATP [cytosol] + H2O [cytosol] + sulfate [periplasm] => ADP [cytosol] + H+ [cytosol] + phosphate [cytosol] + sulfate [cytosol]

1005. Spermidine diffusion extracellular to periplasm (SPMDtex)
   Spermidine [extracellular space] <=> Spermidine [periplasm]

1006. spermidine transport via ABC system, periplasmatic (SPMDabcpp), EC 3.6.3.31
   ATP [cytosol] + H2O [cytosol] + Spermidine [periplasm] => ADP [cytosol] + H+ [cytosol] + phosphate [cytosol] + Spermidine [cytosol]

1007. Sulfinpyrazone Glucuronide diffusion extracellular to periplasm (SPZ_GLCtex)
   Sulfinpyrazone Glucuronide [extracellular space] <=> Sulfinpyrazone Glucuronide [periplasm]

1008. Glucuronate transport in via proton symport Sulfinpyrazone Glucuronide, periplasmatic (SPZ_GLCt2pp)
   H+ [periplasm] + Sulfinpyrazone Glucuronide [periplasm] => H+ [cytosol] + Sulfinpyrazone Glucuronide [cytosol]

1009. Sulfinpyrazone Sulfone Glucuronide diffusion extracellular to periplasm (SPZ_SFN_GLCtex)
   Sulfinpyrazone Sulfone Glucuronide [extracellular space] <=> Sulfinpyrazone Sulfone Glucuronide [periplasm]

1010. Glucuronate transport in via proton symport Sulfinpyrazone Sulfone Glucuronide, periplasmatic (SPZ_SFN_GLCt2pp)
   H+ [periplasm] + Sulfinpyrazone Sulfone Glucuronide [periplasm] => H+ [cytosol] + Sulfinpyrazone Sulfone Glucuronide [cytosol]

1011. beta-glucuronidase reaction product export Sulfinpyrazone Sulfone, periplasmatic (SPZ_SFNtepp)
   Sulfinpyrazone Sulfone [cytosol] => Sulfinpyrazone Sulfone [periplasm]

1012. Sulfinpyrazone Sulfone diffusion extracellular to periplasm (SPZ_SFNtex)
   Sulfinpyrazone Sulfone [extracellular space] <=> Sulfinpyrazone Sulfone [periplasm]

1013. beta-glucuronidase reaction product export Sulfinpyrazone, periplasmatic (SPZtepp)
   Sulfinpyrazone [cytosol] => Sulfinpyrazone [periplasm]

1014. Sulfinpyrazone diffusion extracellular to periplasm (SPZtex)
   Sulfinpyrazone [extracellular space] <=> Sulfinpyrazone [periplasm]

1015. Sitagliptin M3 (Ether Glucuronide Conjugate Of A Hydroxylated Derivative) diffusion extracellular to periplasm (STG_M3tex)
   Sitagliptin M3 (Ether Glucuronide Conjugate Of A Hydroxylated Derivative) [extracellular space] <=> Sitagliptin M3 (Ether Glucuronide Conjugate Of A Hydroxylated Derivative) [periplasm]

1016. Glucuronate transport in via proton symport Sitagliptin M3 (Ether Glucuronide Conjugate Of A Hydroxylated Derivative), periplasm... <Preview truncated at 128 characters> (STG_M3t2pp)
   H+ [periplasm] + Sitagliptin M3 (Ether Glucuronide Conjugate Of A Hydroxylated Derivative) [periplasm] => H+ [cytosol] + Sitagliptin M3 (Ether Glucuronide Conjugate Of A Hydroxylated Derivative) [cytosol]

1017. Sitagliptin M4 (N-Carbomyl Glucuronide Conjugate) diffusion extracellular to periplasm (STG_M4tex)
   Sitagliptin M4 (N-Carbomyl Glucuronide Conjugate) [extracellular space] <=> Sitagliptin M4 (N-Carbomyl Glucuronide Conjugate) [periplasm]

1018. Glucuronate transport in via proton symport Sitagliptin M4 (N-Carbomyl Glucuronide Conjugate), periplasmatic (STG_M4t2pp)
   H+ [periplasm] + Sitagliptin M4 (N-Carbomyl Glucuronide Conjugate) [periplasm] => H+ [cytosol] + Sitagliptin M4 (N-Carbomyl Glucuronide Conjugate) [cytosol]

1019. beta-glucuronidase reaction product export Sitagliptin, periplasmatic (STGtepp)
   Sitagliptin [cytosol] => Sitagliptin [periplasm]

1020. Sitagliptin diffusion extracellular to periplasm (STGtex)
   Sitagliptin [extracellular space] <=> Sitagliptin [periplasm]

1021. Sucrose diffusion extracellular to periplasm (SUCRtex)
   Sucrose [extracellular space] <=> Sucrose [periplasm]

1022. sucrose transport via PEP:Pyr PTS, periplasmatic (SUCptspp)
   Phosphoenolpyruvate [cytosol] + Sucrose [periplasm] => Pyruvate [cytosol] + Sucrose 6-phosphate [cytosol]

1023. sulfoacetate diffusion extracellular to periplasm (SULFACtex)
   sulfoacetate [extracellular space] <=> sulfoacetate [periplasm]

1024. sulfoacetate transport via ABC system, periplasmatic (SULFACabcpp)
   ATP [cytosol] + H2O [cytosol] + sulfoacetate [periplasm] => ADP [cytosol] + H+ [cytosol] + phosphate [cytosol] + sulfoacetate [cytosol]

1025. S-4-Hydroxywarfarin Glucuronate diffusion extracellular to periplasm (S_4OH_WARF_GLCtex)
   S-4-Hydroxywarfarin Glucuronate [extracellular space] <=> S-4-Hydroxywarfarin Glucuronate [periplasm]

1026. Glucuronate transport in via proton symport S-4-Hydroxywarfarin Glucuronate, periplasmatic (S_4OH_WARF_GLCt2pp)
   S-4-Hydroxywarfarin Glucuronate [periplasm] + H+ [periplasm] => S-4-Hydroxywarfarin Glucuronate [cytosol] + H+ [cytosol]

1027. beta-glucuronidase reaction product export S-4-Hydroxywarfarin, periplasmatic (S_4OH_WARFtepp)
   S-4-Hydroxywarfarin [cytosol] => S-4-Hydroxywarfarin [periplasm]

1028. S-4-Hydroxywarfarin diffusion extracellular to periplasm (S_4OH_WARFtex)
   S-4-Hydroxywarfarin [extracellular space] <=> S-4-Hydroxywarfarin [periplasm]

1029. S-6-Hydroxywarfarin Glucuronate diffusion extracellular to periplasm (S_6OH_WARF_GLCtex)
   S-6-Hydroxywarfarin Glucuronate [extracellular space] <=> S-6-Hydroxywarfarin Glucuronate [periplasm]

1030. Glucuronate transport in via proton symport S-6-Hydroxywarfarin Glucuronate, periplasmatic (S_6OH_WARF_GLCt2pp)
   S-6-Hydroxywarfarin Glucuronate [periplasm] + H+ [periplasm] => S-6-Hydroxywarfarin Glucuronate [cytosol] + H+ [cytosol]

1031. beta-glucuronidase reaction product export S-6-Hydroxywarfarin, periplasmatic (S_6OH_WARFtepp)
   S-6-Hydroxywarfarin [cytosol] => S-6-Hydroxywarfarin [periplasm]

1032. S-6-Hydroxywarfarin diffusion extracellular to periplasm (S_6OH_WARFtex)
   S-6-Hydroxywarfarin [extracellular space] <=> S-6-Hydroxywarfarin [periplasm]

1033. D-Tagaturonate diffusion extracellular to periplasm (TAGURtex)
   D-Tagaturonate [extracellular space] <=> D-Tagaturonate [periplasm]

1034. D-Tagaturonate transport via ABC system, periplasmatic (TAGURabcpp)
   ATP [cytosol] + H2O [cytosol] + D-Tagaturonate [periplasm] => ADP [cytosol] + H+ [cytosol] + phosphate [cytosol] + D-Tagaturonate [cytosol]

1035. N-(2-Methyl-3-Chlorophenyl)-Anthranilic Acid diffusion extracellular to periplasm (TATtex)
   N-(2-Methyl-3-Chlorophenyl)-Anthranilic Acid [extracellular space] <=> N-(2-Methyl-3-Chlorophenyl)-Anthranilic Acid [periplasm]

1036. Glucuronate transport in via proton symport N-(2-Methyl-3-Chlorophenyl)-Anthranilic Acid, periplasmatic (TATt2pp)
   H+ [periplasm] + N-(2-Methyl-3-Chlorophenyl)-Anthranilic Acid [periplasm] => H+ [cytosol] + N-(2-Methyl-3-Chlorophenyl)-Anthranilic Acid [cytosol]

1037. Taurine diffusion extracellular to periplasm (TAURtex)
   Taurine [extracellular space] <=> Taurine [periplasm]

1038. taurine transport via ABC system, periplasmatic (TAURabcpp), EC 3.6.3.36
   ATP [cytosol] + H2O [cytosol] + Taurine [periplasm] => ADP [cytosol] + H+ [cytosol] + phosphate [cytosol] + Taurine [cytosol]

1039. Troglitazone Glucuronide diffusion extracellular to periplasm (TGZ_GLCtex)
   Troglitazone Glucuronide [extracellular space] <=> Troglitazone Glucuronide [periplasm]

1040. Glucuronate transport in via proton symport Troglitazone Glucuronide, periplasmatic (TGZ_GLCt2pp)
   H+ [periplasm] + Troglitazone Glucuronide [periplasm] => H+ [cytosol] + Troglitazone Glucuronide [cytosol]

1041. beta-glucuronidase reaction product export Troglitazone, periplasmatic (TGZtepp)
   Troglitazone [cytosol] => Troglitazone [periplasm]

1042. Troglitazone diffusion extracellular to periplasm (TGZtex)
   Troglitazone [extracellular space] <=> Troglitazone [periplasm]

1043. Tetrahydrofolate secretion, periplasmatic (THFtepp)
   5,6,7,8-Tetrahydrofolate [cytosol] => 5,6,7,8-Tetrahydrofolate [periplasm]

1044. 5,6,7,8-Tetrahydrofolate diffusion extracellular to periplasm (THFtex)
   5,6,7,8-Tetrahydrofolate [extracellular space] <=> 5,6,7,8-Tetrahydrofolate [periplasm]

1045. Thiamin diffusion extracellular to periplasm (THMtex)
   Thiamin [extracellular space] <=> Thiamin [periplasm]

1046. thiamine transport via ABC system, periplasmatic (THMabcpp)
   ATP [cytosol] + H2O [cytosol] + Thiamin [periplasm] => ADP [cytosol] + H+ [cytosol] + phosphate [cytosol] + Thiamin [cytosol]

1047. Thiamine export via diffusion, periplasmatic (THMtepp)
   Thiamin [cytosol] => Thiamin [periplasm]

1048. L-threonine diffusion extracellular to periplasm (THR_Ltex)
   L-threonine [extracellular space] <=> L-threonine [periplasm]

1049. L-threonine reversible transport via proton symport, periplasmatic (THRt2rpp)
   H+ [periplasm] + L-threonine [periplasm] <=> H+ [cytosol] + L-threonine [cytosol]

1050. beta-glucuronidase reaction product export thiomethyl-sulphoxide-conjugate-acetaminophen, periplasmatic (THSACMPtepp)
   thiomethyl-sulphoxide-conjugate-acetaminophen [cytosol] => thiomethyl-sulphoxide-conjugate-acetaminophen [periplasm]

1051. thiomethyl-sulphoxide-conjugate-acetaminophen diffusion extracellular to periplasm (THSACMPtex)
   thiomethyl-sulphoxide-conjugate-acetaminophen [extracellular space] <=> thiomethyl-sulphoxide-conjugate-acetaminophen [periplasm]

1052. Thymidine diffusion extracellular to periplasm (THYMDtex)
   Thymidine [extracellular space] <=> Thymidine [periplasm]

1053. Thymidine Transport in via Proton Symport Reversible, periplasmatic (THMDt2rpp)
   H+ [periplasm] + Thymidine [periplasm] <=> H+ [cytosol] + Thymidine [cytosol]

1054. Thymidine Transport in via Sodium Symport, periplasmatic (THMDt4pp)
   Sodium [periplasm] + Thymidine [periplasm] => Sodium [cytosol] + Thymidine [cytosol]

1055. beta-glucuronidase reaction product export Tolfenamic Acid 1A, periplasmatic (TLF_A_1Atepp)
   Tolfenamic Acid 1A [cytosol] => Tolfenamic Acid 1A [periplasm]

1056. Tolfenamic Acid 1A diffusion extracellular to periplasm (TLF_A_1Atex)
   Tolfenamic Acid 1A [extracellular space] <=> Tolfenamic Acid 1A [periplasm]

1057. beta-glucuronidase reaction product export Tolfenamic Acid 1B, periplasmatic (TLF_A_1Btepp)
   Tolfenamic Acid 1B [cytosol] => Tolfenamic Acid 1B [periplasm]

1058. Tolfenamic Acid 1B diffusion extracellular to periplasm (TLF_A_1Btex)
   Tolfenamic Acid 1B [extracellular space] <=> Tolfenamic Acid 1B [periplasm]

1059. beta-glucuronidase reaction product export Tolfenamic Acid 1X, periplasmatic (TLF_A_1Xtepp)
   Tolfenamic Acid 1X [cytosol] => Tolfenamic Acid 1X [periplasm]

1060. Tolfenamic Acid 1X diffusion extracellular to periplasm (TLF_A_1Xtex)
   Tolfenamic Acid 1X [extracellular space] <=> Tolfenamic Acid 1X [periplasm]

1061. beta-glucuronidase reaction product export Tolfenamic Acid 2A, periplasmatic (TLF_A_2Atepp)
   Tolfenamic Acid 2A [cytosol] => Tolfenamic Acid 2A [periplasm]

1062. Tolfenamic Acid 2A diffusion extracellular to periplasm (TLF_A_2Atex)
   Tolfenamic Acid 2A [extracellular space] <=> Tolfenamic Acid 2A [periplasm]

1063. beta-glucuronidase reaction product export Tolfenamic Acid 2, periplasmatic (TLF_A_2tepp)
   Tolfenamic Acid 2 [cytosol] => Tolfenamic Acid 2 [periplasm]

1064. Tolfenamic Acid 2 diffusion extracellular to periplasm (TLF_A_2tex)
   Tolfenamic Acid 2 [extracellular space] <=> Tolfenamic Acid 2 [periplasm]

1065. beta-glucuronidase reaction product export Tolfenamic Acid 3, periplasmatic (TLF_A_3tepp)
   Tolfenamic Acid 3 [cytosol] => Tolfenamic Acid 3 [periplasm]

1066. Tolfenamic Acid 3 diffusion extracellular to periplasm (TLF_A_3tex)
   Tolfenamic Acid 3 [extracellular space] <=> Tolfenamic Acid 3 [periplasm]

1067. beta-glucuronidase reaction product export Tolfenamic Acid 4, periplasmatic (TLF_A_4tepp)
   Tolfenamic Acid 4 [cytosol] => Tolfenamic Acid 4 [periplasm]

1068. Tolfenamic Acid 4 diffusion extracellular to periplasm (TLF_A_4tex)
   Tolfenamic Acid 4 [extracellular space] <=> Tolfenamic Acid 4 [periplasm]

1069. N-(2-Hydroxymethyl-3-Chlorophenyl)-Anthranilic Acid  diffusion extracellular to periplasm (TLF_A_M1tex)
   N-(2-Hydroxymethyl-3-Chlorophenyl)-Anthranilic Acid [extracellular space] <=> N-(2-Hydroxymethyl-3-Chlorophenyl)-Anthranilic Acid [periplasm]

1070. Glucuronate transport in via proton symport N-(2-Hydroxymethyl-3-Chlorophenyl)-Anthranilic Acid, periplasmatic (TLF_A_M1t2pp)
   H+ [periplasm] + N-(2-Hydroxymethyl-3-Chlorophenyl)-Anthranilic Acid [periplasm] => H+ [cytosol] + N-(2-Hydroxymethyl-3-Chlorophenyl)-Anthranilic Acid [cytosol]

1071. N-(2-Hydroxymethyl-3-Chloro-4-Hydroxyphenyl)-Anthranilic Acid  diffusion extracellular to periplasm (TLF_A_M2tex)
   N-(2-Hydroxymethyl-3-Chloro-4-Hydroxyphenyl)-Anthranilic Acid [extracellular space] <=> N-(2-Hydroxymethyl-3-Chloro-4-Hydroxyphenyl)-Anthranilic Acid [periplasm]

1072. Glucuronate transport in via proton symport N-(2-Hydroxymethyl-3-Chloro-4-Hydroxyphenyl)-Anthranilic Acid, periplasmatic (TLF_A_M2t2pp)
   H+ [periplasm] + N-(2-Hydroxymethyl-3-Chloro-4-Hydroxyphenyl)-Anthranilic Acid [periplasm] => H+ [cytosol] + N-(2-Hydroxymethyl-3-Chloro-4-Hydroxyphenyl)-Anthranilic Acid [cytosol]

1073. N-(2-Formyl-3-Chlorophenyl) Anthranilic Acid  diffusion extracellular to periplasm (TLF_A_M3tex)
   N-(2-Formyl-3-Chlorophenyl) Anthranilic Acid [extracellular space] <=> N-(2-Formyl-3-Chlorophenyl) Anthranilic Acid [periplasm]

1074. Glucuronate transport in via proton symport N-(2-Formyl-3-Chlorophenyl) Anthranilic Acid, periplasmatic (TLF_A_M3t2pp)
   H+ [periplasm] + N-(2-Formyl-3-Chlorophenyl) Anthranilic Acid [periplasm] => H+ [cytosol] + N-(2-Formyl-3-Chlorophenyl) Anthranilic Acid [cytosol]

1075. Tolfenamic Acid M4A diffusion extracellular to periplasm (TLF_A_M4Atex)
   Tolfenamic Acid M4A [extracellular space] <=> Tolfenamic Acid M4A [periplasm]

1076. Glucuronate transport in via proton symport Tolfenamic Acid M4A, periplasmatic (TLF_A_M4At2pp)
   H+ [periplasm] + Tolfenamic Acid M4A [periplasm] => H+ [cytosol] + Tolfenamic Acid M4A [cytosol]

1077. N-(2-Methyl-3- Chloro-4-Hydroxyphenyl)-Anthranilic Acid  diffusion extracellular to periplasm (TLF_A_M4tex)
   N-(2-Methyl-3- Chloro-4-Hydroxyphenyl)-Anthranilic Acid [extracellular space] <=> N-(2-Methyl-3- Chloro-4-Hydroxyphenyl)-Anthranilic Acid [periplasm]

1078. Glucuronate transport in via proton symport N-(2-Methyl-3- Chloro-4-Hydroxyphenyl)-Anthranilic Acid, periplasmatic (TLF_A_M4t2pp)
   H+ [periplasm] + N-(2-Methyl-3- Chloro-4-Hydroxyphenyl)-Anthranilic Acid [periplasm] => H+ [cytosol] + N-(2-Methyl-3- Chloro-4-Hydroxyphenyl)-Anthranilic Acid [cytosol]

1079. Tolfenamic Acid M5A diffusion extracellular to periplasm (TLF_A_M5Atex)
   Tolfenamic Acid M5A [extracellular space] <=> Tolfenamic Acid M5A [periplasm]

1080. Glucuronate transport in via proton symport Tolfenamic Acid M5A, periplasmatic (TLF_A_M5At2pp)
   H+ [periplasm] + Tolfenamic Acid M5A [periplasm] => H+ [cytosol] + Tolfenamic Acid M5A [cytosol]

1081. Tolfenamic Acid M5B diffusion extracellular to periplasm (TLF_A_M5Btex)
   Tolfenamic Acid M5B [extracellular space] <=> Tolfenamic Acid M5B [periplasm]

1082. Glucuronate transport in via proton symport Tolfenamic Acid M5B, periplasmatic (TLF_A_M5Bt2pp)
   H+ [periplasm] + Tolfenamic Acid M5B [periplasm] => H+ [cytosol] + Tolfenamic Acid M5B [cytosol]

1083. N-(2-Methyl-3-Chloro-5-Hydroxyphenyl)-Anthranilic Acid  diffusion extracellular to periplasm (TLF_A_M5tex)
   N-(2-Methyl-3-Chloro-5-Hydroxyphenyl)-Anthranilic Acid [extracellular space] <=> N-(2-Methyl-3-Chloro-5-Hydroxyphenyl)-Anthranilic Acid [periplasm]

1084. Glucuronate transport in via proton symport N-(2-Methyl-3-Chloro-5-Hydroxyphenyl)-Anthranilic Acid, periplasmatic (TLF_A_M5t2pp)
   H+ [periplasm] + N-(2-Methyl-3-Chloro-5-Hydroxyphenyl)-Anthranilic Acid [periplasm] => H+ [cytosol] + N-(2-Methyl-3-Chloro-5-Hydroxyphenyl)-Anthranilic Acid [cytosol]

1085. beta-glucuronidase reaction product export N-(2-Methyl-3-Chloro-5-Hydroxyphenyl)-Anthranilic Acid, periplasmatic (TLF_A_M5tepp)
   N-(2-Methyl-3-Chloro-5-Hydroxyphenyl)-Anthranilic Acid [cytosol] => N-(2-Methyl-3-Chloro-5-Hydroxyphenyl)-Anthranilic Acid [periplasm]

1086. N-(2-Carboxy-3-Chlorophenyl)-Anthranilic Acid  diffusion extracellular to periplasm (TLF_A_M6tex)
   N-(2-Carboxy-3-Chlorophenyl)-Anthranilic Acid [extracellular space] <=> N-(2-Carboxy-3-Chlorophenyl)-Anthranilic Acid [periplasm]

1087. Glucuronate transport in via proton symport N-(2-Carboxy-3-Chlorophenyl)-Anthranilic Acid, periplasmatic (TLF_A_M6t2pp)
   H+ [periplasm] + N-(2-Carboxy-3-Chlorophenyl)-Anthranilic Acid [periplasm] => H+ [cytosol] + N-(2-Carboxy-3-Chlorophenyl)-Anthranilic Acid [cytosol]

1088. N-(2-Methyl-3-Chloro-4-Metoxyphenyl)-Anthranilic Acid  diffusion extracellular to periplasm (TLF_A_M9tex)
   N-(2-Methyl-3-Chloro-4-Metoxyphenyl)-Anthranilic Acid [extracellular space] <=> N-(2-Methyl-3-Chloro-4-Metoxyphenyl)-Anthranilic Acid [periplasm]

1089. Glucuronate transport in via proton symport N-(2-Methyl-3-Chloro-4-Metoxyphenyl)-Anthranilic Acid, periplasmatic (TLF_A_M9t2pp)
   H+ [periplasm] + N-(2-Methyl-3-Chloro-4-Metoxyphenyl)-Anthranilic Acid [periplasm] => H+ [cytosol] + N-(2-Methyl-3-Chloro-4-Metoxyphenyl)-Anthranilic Acid [cytosol]

1090. beta-glucuronidase reaction product export Tolfenamic Acid, periplasmatic (TLF_Atepp)
   Tolfenamic Acid [cytosol] => Tolfenamic Acid [periplasm]

1091. Tolfenamic Acid diffusion extracellular to periplasm (TLF_Atex)
   Tolfenamic Acid [extracellular space] <=> Tolfenamic Acid [periplasm]

1092. Telmisartan Glucuronide diffusion extracellular to periplasm (TLMS_GLCtex)
   Telmisartan Glucuronide [extracellular space] <=> Telmisartan Glucuronide [periplasm]

1093. Glucuronate transport in via proton symport Telmisartan Glucuronide, periplasmatic (TLMS_GLCt2pp)
   H+ [periplasm] + Telmisartan Glucuronide [periplasm] => H+ [cytosol] + Telmisartan Glucuronide [cytosol]

1094. beta-glucuronidase reaction product export Telmisartan, periplasmatic (TLMStepp)
   Telmisartan [cytosol] => Telmisartan [periplasm]

1095. Telmisartan diffusion extracellular to periplasm (TLMStex)
   Telmisartan [extracellular space] <=> Telmisartan [periplasm]

1096. beta-glucuronidase reaction product export thiomethyl-conjugate-acetaminophen, periplasmatic (TMACMPtepp)
   thiomethyl-conjugate-acetaminophen [cytosol] => thiomethyl-conjugate-acetaminophen [periplasm]

1097. thiomethyl-conjugate-acetaminophen diffusion extracellular to periplasm (TMACMPtex)
   thiomethyl-conjugate-acetaminophen [extracellular space] <=> thiomethyl-conjugate-acetaminophen [periplasm]

1098. Trimethylamine N-oxide diffusion extracellular to periplasm (TMAOtex)
   Trimethylamine N-oxide [extracellular space] <=> Trimethylamine N-oxide [periplasm]

1099. trimethylamine diffusion extracellular to periplasm (TMAtex)
   trimethylamine [extracellular space] <=> trimethylamine [periplasm]

1100. Tolcapone N-Acetyl Amino Glucuronide diffusion extracellular to periplasm (TOLCP_AC_GLCtex)
   Tolcapone N-Acetyl Amino Glucuronide [extracellular space] <=> Tolcapone N-Acetyl Amino Glucuronide [periplasm]

1101. Glucuronate transport in via proton symport Tolcapone N-Acetyl Amino Glucuronide, periplasmatic (TOLCP_AC_GLCt2pp)
   H+ [periplasm] + Tolcapone N-Acetyl Amino Glucuronide [periplasm] => H+ [cytosol] + Tolcapone N-Acetyl Amino Glucuronide [cytosol]

1102. beta-glucuronidase reaction product export Tolcapone N-Acetyl Amino Metabolite, periplasmatic (TOLCP_ACtepp)
   Tolcapone N-Acetyl Amino Metabolite [cytosol] => Tolcapone N-Acetyl Amino Metabolite [periplasm]

1103. Tolcapone N-Acetyl Amino Metabolite diffusion extracellular to periplasm (TOLCP_ACtex)
   Tolcapone N-Acetyl Amino Metabolite [extracellular space] <=> Tolcapone N-Acetyl Amino Metabolite [periplasm]

1104. Tolcapone Amine Glucuronide diffusion extracellular to periplasm (TOLCP_AM_GLCtex)
   Tolcapone Amine Glucuronide [extracellular space] <=> Tolcapone Amine Glucuronide [periplasm]

1105. Glucuronate transport in via proton symport Tolcapone Amine Glucuronide, periplasmatic (TOLCP_AM_GLCt2pp)
   H+ [periplasm] + Tolcapone Amine Glucuronide [periplasm] => H+ [cytosol] + Tolcapone Amine Glucuronide [cytosol]

1106. beta-glucuronidase reaction product export Tolcapone Amine Derivative, periplasmatic (TOLCP_AMtepp)
   Tolcapone Amine Derivative [cytosol] => Tolcapone Amine Derivative [periplasm]

1107. Tolcapone Amine Derivative diffusion extracellular to periplasm (TOLCP_AMtex)
   Tolcapone Amine Derivative [extracellular space] <=> Tolcapone Amine Derivative [periplasm]

1108. Tolcapone 3-Beta-D-Glucuronide diffusion extracellular to periplasm (TOLCP_GLCtex)
   Tolcapone 3-Beta-D-Glucuronide [extracellular space] <=> Tolcapone 3-Beta-D-Glucuronide [periplasm]

1109. Glucuronate transport in via proton symport Tolcapone 3-Beta-D-Glucuronide, periplasmatic (TOLCP_GLCt2pp)
   H+ [periplasm] + Tolcapone 3-Beta-D-Glucuronide [periplasm] => H+ [cytosol] + Tolcapone 3-Beta-D-Glucuronide [cytosol]

1110. beta-glucuronidase reaction product export Tolcapone?Ñ?è, periplasmatic (TOLCPtepp)
   Tolcapone [cytosol] => Tolcapone [periplasm]

1111. Tolcapone?Ñ?è diffusion extracellular to periplasm (TOLCPtex)
   Tolcapone [extracellular space] <=> Tolcapone [periplasm]

1112. beta-glucuronidase reaction product export Tempol Hydroxylamine, periplasmatic (TPNOHtepp)
   Tempol Hydroxylamine [cytosol] => Tempol Hydroxylamine [periplasm]

1113. Tempol Hydroxylamine diffusion extracellular to periplasm (TPNOHtex)
   Tempol Hydroxylamine [extracellular space] <=> Tempol Hydroxylamine [periplasm]

1114. Tempol 1-O-Glucuronide And 4-O-Glucoside diffusion extracellular to periplasm (TPNO_1GLC_4Gtex)
   Tempol 1-O-Glucuronide And 4-O-Glucoside [extracellular space] <=> Tempol 1-O-Glucuronide And 4-O-Glucoside [periplasm]

1115. Glucuronate transport in via proton symport Tempol 1-O-Glucuronide And 4-O-Glucoside, periplasmatic (TPNO_1GLC_4Gt2pp)
   H+ [periplasm] + Tempol 1-O-Glucuronide And 4-O-Glucoside [periplasm] => H+ [cytosol] + Tempol 1-O-Glucuronide And 4-O-Glucoside [cytosol]

1116. Tempol 4-O-Glucuronide diffusion extracellular to periplasm (TPNO_4GLCtex)
   Tempol 4-O-Glucuronide [extracellular space] <=> Tempol 4-O-Glucuronide [periplasm]

1117. Glucuronate transport in via proton symport Tempol 4-O-Glucuronide, periplasmatic (TPNO_4GLCt2pp)
   H+ [periplasm] + Tempol 4-O-Glucuronide [periplasm] => H+ [cytosol] + Tempol 4-O-Glucuronide [cytosol]

1118. beta-glucuronidase reaction product export Tempol 4-O-Glucoside, periplasmatic (TPNO_4Gtepp)
   Tempol 4-O-Glucoside [cytosol] => Tempol 4-O-Glucoside [periplasm]

1119. Tempol 4-O-Glucoside diffusion extracellular to periplasm (TPNO_4Gtex)
   Tempol 4-O-Glucoside [extracellular space] <=> Tempol 4-O-Glucoside [periplasm]

1120. Trehalose diffusion extracellular to periplasm (TREtex)
   Trehalose [extracellular space] <=> Trehalose [periplasm]

1121. trehalose transport via PEP:Pyr PTS, periplasmatic (TREptspp), EC 2.7.1.69
   Phosphoenolpyruvate [cytosol] + Trehalose [periplasm] => Pyruvate [cytosol] + alpha,alpha-Trehalose 6-phosphate [cytosol]

1122. L-tryptophan diffusion extracellular to periplasm (TRP_Ltex)
   L-tryptophan [extracellular space] <=> L-tryptophan [periplasm]

1123. L-tryptophan reversible transport via proton symport, periplasmatic (TRPt2rpp)
   H+ [periplasm] + L-tryptophan [periplasm] <=> H+ [cytosol] + L-tryptophan [cytosol]

1124. thiomethyl-sulphoxide-acetaminophen-glucuronide diffusion extracellular to periplasm (TSACMGLUCtex)
   thiomethyl-sulphoxide-acetaminophen-glucuronide [extracellular space] <=> thiomethyl-sulphoxide-acetaminophen-glucuronide [periplasm]

1125. Glucuronate transport in via proton symport thiomethyl-sulphoxide-acetaminophen-glucuronide, periplasmatic (TSACMGLUCt2pp)
   H+ [periplasm] + thiomethyl-sulphoxide-acetaminophen-glucuronide [periplasm] => H+ [cytosol] + thiomethyl-sulphoxide-acetaminophen-glucuronide [cytosol]

1126. thiosulfate(2-) diffusion extracellular to periplasm (TSULtex)
   thiosulfate(2-) [extracellular space] <=> thiosulfate(2-) [periplasm]

1127. thiosulfate transport via ABC system, periplasmatic (TSULabcpp), EC 3.6.3.25
   ATP [cytosol] + H2O [cytosol] + thiosulfate(2-) [periplasm] => ADP [cytosol] + H+ [cytosol] + phosphate [cytosol] + thiosulfate(2-) [cytosol]

1128. tetradecanoate (n-C14:0) diffusion extracellular to periplasm (TTDCAtex)
   tetradecanoate (n-C14:0) [extracellular space] <=> tetradecanoate (n-C14:0) [periplasm]

1129. Tetradecanoate transport via proton symport, periplasmatic (TTDCAt2pp)
   H+ [periplasm] + tetradecanoate (n-C14:0) [periplasm] => H+ [cytosol] + tetradecanoate (n-C14:0) [cytosol]

1130. L-tyrosine diffusion extracellular to periplasm (TYR_Ltex)
   L-tyrosine [extracellular space] <=> L-tyrosine [periplasm]

1131. L-tyrosine reversible transport via proton symport, periplasmatic (TYRt2rpp)
   H+ [periplasm] + L-tyrosine [periplasm] <=> H+ [cytosol] + L-tyrosine [cytosol]

1132. uracil diffusion extracellular to periplasm (URAtex)
   uracil [extracellular space] <=> uracil [periplasm]

1133. uracil transport in via proton symport, periplasmatic (URAt2pp)
   H+ [periplasm] + uracil [periplasm] => H+ [cytosol] + uracil [cytosol]

1134. Uridine diffusion extracellular to periplasm (URItex)
   Uridine [extracellular space] <=> Uridine [periplasm]

1135. Uridine Transport in via Proton Symport Reversible, periplasmatic (URIt2rpp)
   H+ [periplasm] + Uridine [periplasm] <=> H+ [cytosol] + Uridine [cytosol]

1136. Uridine Transport in via Sodium Symport, periplasmatic (URIt4pp)
   Sodium [periplasm] + Uridine [periplasm] => Sodium [cytosol] + Uridine [cytosol]

1137. L-valine diffusion extracellular to periplasm (VAL_Ltex)
   L-valine [extracellular space] <=> L-valine [periplasm]

1138. L-valine transport via ABC system, periplasmatic (VALabcpp)
   ATP [cytosol] + H2O [cytosol] + L-valine [periplasm] => ADP [cytosol] + H+ [cytosol] + phosphate [cytosol] + L-valine [cytosol]

1139. L-valine reversible transport via proton symport, periplasmatic (VALt2rpp)
   H+ [periplasm] + L-valine [periplasm] <=> H+ [cytosol] + L-valine [cytosol]

1140. Xanthine diffusion extracellular to periplasm (XANtex)
   Xanthine [extracellular space] <=> Xanthine [periplasm]

1141. xanthine transport in via proton symport, periplasmatic (XANt2pp)
   H+ [periplasm] + Xanthine [periplasm] => H+ [cytosol] + Xanthine [cytosol]

1142. xanthosine diffusion extracellular to periplasm (XTSNtex)
   xanthosine [extracellular space] <=> xanthosine [periplasm]

1143. Xanthosine transport via proton symport (periplasm), periplasmatic (XTSNt2rpp)
   H+ [periplasm] + xanthosine [periplasm] <=> H+ [cytosol] + xanthosine [cytosol]

1144. aldehydo-D-xylose diffusion extracellular to periplasm (XYL_Dtex)
   aldehydo-D-xylose [extracellular space] <=> aldehydo-D-xylose [periplasm]

1145. D-xylose transport via ABC system, periplasmatic (XYLabcpp)
   ATP [cytosol] + H2O [cytosol] + aldehydo-D-xylose [periplasm] => ADP [cytosol] + H+ [cytosol] + phosphate [cytosol] + aldehydo-D-xylose [cytosol]

1146. D-Xylose Reversible Transport, periplasmatic (XYLtpp)
   aldehydo-D-xylose [periplasm] <=> aldehydo-D-xylose [cytosol]

1147. Zinc diffusion extracellular to periplasm (ZN2tex)
   Zinc [extracellular space] <=> Zinc [periplasm]

1148. zinc transport via ABC system, periplasmatic (ZNabcpp), EC 3.6.3.5
   ATP [cytosol] + H2O [cytosol] + Zinc [periplasm] => ADP [cytosol] + H+ [cytosol] + phosphate [cytosol] + Zinc [cytosol]